A KEGG organism pathway
Organism: Intrasporangium calvum (Prokaryotes > Bacteria > Actinomycetota > Intrasporangium)
Derived from the reference map by orthology, which does not show that the pathway is active here.
Only part of this genome's gene assignments is listed here.

Reactions
  Benzoyl phosphate => Benzoate. Benzoyl phosphate + H2O <=> Benzoate + Orthophosphate (R01421, EC 3.6.1.7). Catalysed by acylphosphatase: Intca_2306.
  Crotonoyl-CoA => (S)-3-Hydroxybutanoyl-CoA. (S)-3-Hydroxybutanoyl-CoA <=> Crotonoyl-CoA + H2O (R03026, EC 4.2.1.17). Catalysed by enoyl-CoA hydratase: Intca_0259, Intca_2395.
  Benzamide => Benzoate. Benzamide + H2O <=> Benzoate + Ammonia (R05590, EC 3.5.1.4). Catalysed by amidase: Intca_2828.

The pathway described above: Aminobenzoate degradation - Intrasporangium calvum
KEGG pathway ica00627
Class: Metabolism > Xenobiotics biodegradation and metabolism
